Organism: Defluviitoga tunisiensis, genome GCF_000953715.1 (Thermotogota); 2 of 11 orthologous groups of one pathway present.

- ThiI, Adenylyl- and sulfurtransferase ThiI (COG0301; EC 2.8.1.4): DTL3_RS08965 (WP_052670475.1, 409 aa)
  [ThiI sulfur-carrier protein]-S-sulfanyl-L-cysteine + a uridine in tRNA + 2 reduced [2Fe-2S]-[ferredoxin] + ATP + H(+) = [ThiI sulfur-carrier protein]-L-cysteine + a 4-thiouridine in tRNA + 2 oxidized [2Fe-2S]-[ferredoxin] + AMP + diphosphate
- ThiN, Thiamine pyrophosphokinase (COG1564; EC 2.7.6.2): DTL3_RS08165 (WP_269446394.1, 208 aa)
  thiamine + ATP = thiamine diphosphate + AMP + H(+)
Not found in this genome: ThiC (COG0422), ThiD (COG0351), ThiS (COG2104), ThiE (COG0352), ThiG (COG2022), ThiH (COG1060), ThiL (COG0611), ThiM (COG2145), ThiR (COG1992)

Pathway or system: Thiamine biosynthesis.
